A KEGG organism pathway
Organism: Chroicocephalus ridibundus (black-headed gull) (Eukaryotes > Animals > Birds > other Neoaves)
Projected from a reference pathway through KEGG orthologs, so not all of it need apply to this organism.
Only part of this genome's gene assignments is listed here.

[Reactions]
- D-Glucose => D-Glucose 6-phosphate. ATP + D-Glucose <=> ADP + D-Glucose 6-phosphate (R00299, EC 2.7.1.1, 2.7.1.2). Catalysed by hexokinase: HK1 (134517920), HK3 (134521784); glucokinase: GCK (134526686).

Name of this pathway: Neomycin, kanamycin and gentamicin biosynthesis - Chroicocephalus ridibundus (black-headed gull)
KEGG pathway crid00524
Class: Metabolism > Biosynthesis of other secondary metabolites
